Phospholipid metabolism in Pseudolysinimonas yzui

Class: Lipid metabolism. Proteins placed by automatic annotation (unreviewed entries).

Other members. Genes: pgsA (GCM10011600_10570, A0A8J3GPJ6), GCM10011600_09300 (A0A8J3LZK2)
